GMP biosynthesis in Anaeromyxobacter diazotrophicus

Class: Purine metabolism. Proteins placed by automatic annotation (unreviewed entries).

Sub-pathway: GMP from XMP (L-Gln route)
Step 1 of 1: GMP synthase (glutamine-hydrolyzing) (EC 6.3.5.2). Genes: guaA (AMYX_40140, A0A7I9VS55)
  XMP + L-glutamine + ATP + H2O = GMP + L-glutamate + AMP + diphosphate + 2 H(+) [RHEA:11680]
